Protein homeostasis > ubiquitin-proteasome system (part 1 of 2)
Triticum dicoccoides, MapMan bin assignment (PLAZA 5.0)

Identifier: 19.2
Parent bin: Protein homeostasis
Child terms with annotated genes: Protein homeostasis > ubiquitin-proteasome system > N-degron pathways (70); Protein homeostasis > ubiquitin-proteasome system > ubiquitin-fold protein conjugation (896); Protein homeostasis > ubiquitin-proteasome system > ubiquitin-fold protein deconjugation (138); Protein homeostasis > ubiquitin-proteasome system > membrane-associated protein degradation (81); Protein homeostasis > ubiquitin-proteasome system > 26S proteasome (119)

Protein homeostasis > ubiquitin-proteasome system > N-degron pathways (70):
LOC119266898, LOC119266950, LOC119269498, LOC119274396, LOC119274660, LOC119274752, LOC119275693, LOC119277503, LOC119281511, LOC119285508, LOC119287640, LOC119291782, LOC119296295, LOC119299620, LOC119301284, LOC119307678, LOC119316802, LOC119317383, LOC119317484, LOC119320402, LOC119322585, LOC119323278, LOC119323615, LOC119328335, LOC119328559,
LOC119330009, LOC119335651, LOC119336910, LOC119338058, LOC119341572, LOC119346003, LOC119349071, LOC119366247, TRIDC1AG015540, TRIDC1AG021440, TRIDC1AG022320, TRIDC1AG036510, TRIDC1AG048710, TRIDC1AG064100, TRIDC1BG019260, TRIDC1BG025660, TRIDC1BG055370, TRIDC1BG072510, TRIDC1BG073160, TRIDC1BG073260, TRIDC2AG075370, TRIDC2AG078270, TRIDC3AG000880, TRIDC3AG008660, TRIDC3AG015320,
TRIDC3BG011860, TRIDC3BG019870, TRIDC4AG009810, TRIDC4AG023050, TRIDC4BG024520, TRIDC4BG040780, TRIDC5AG003560, TRIDC5AG003580, TRIDC5AG003600, TRIDC5BG003410, TRIDC5BG003430, TRIDC5BG031220, TRIDC5BG083610, TRIDC6AG034970, TRIDC6BG041660, TRIDC7AG051330, TRIDC7AG055990, TRIDC7AG073430, TRIDC7BG034630, TRIDC7BG048390

Protein homeostasis > ubiquitin-proteasome system > ubiquitin-fold protein conjugation (896):
TRIDC3BG058110, TRIDC6AG052980, LOC119336532, TRIDC4AG013310, TRIDC3BG070930, TRIDC6BG049010, LOC119284489, TRIDC3AG072060, TRIDC6AG061840, LOC119328846, TRIDC1AG043160, TRIDC3AG069980, TRIDC2AG024630, TRIDC7AG018720, TRIDC2BG027370, TRIDC3AG054040, LOC119331036, TRIDC6AG012220, TRIDC4AG054680, TRIDC5BG026960, TRIDC3AG045130, TRIDC3BG017810, TRIDC2AG043180, TRIDC4AG056420, LOC119301281,
LOC119368802, LOC119307022, TRIDC7AG024110, LOC119365163, TRIDC2AG015900, LOC119308604, TRIDC6AG040440, LOC119309660, TRIDC1AG006200, TRIDC2BG067970, TRIDC3AG003430, TRIDC4AG034440, TRIDC3AG071450, LOC119368432, TRIDC3AG050480, TRIDC3BG051050, TRIDC3AG053690, TRIDC2AG060920, TRIDC3AG021490, TRIDC7BG044620, TRIDC3BG004670, LOC119348758, TRIDC6BG046330, TRIDC6AG045730, LOC119362244,
LOC119336095, TRIDC4AG030990, LOC119310331, LOC119301000, LOC119298403, TRIDC4BG020740, LOC119267808, LOC119302889, TRIDC5BG075040, TRIDC5AG025200, TRIDC5AG044580, LOC119285508, TRIDC3BG026330, LOC119280222, LOC119300211, TRIDC1BG010250, LOC119308536, LOC119362035, LOC119284845, TRIDC7AG078270, TRIDC3AG049360, TRIDC1AG033920, LOC119270787, LOC119284885, TRIDC2BG067950,
TRIDC2BG068630, LOC119269956, LOC119331705, TRIDC5BG050960, TRIDC2AG031260, TRIDC1BG039360, TRIDC1BG051080, TRIDC2BG008010, LOC119337498, TRIDC2BG053530, TRIDC3AG060140, TRIDC5AG038800, TRIDC1AG014710, TRIDC2AG039890, LOC119317870, TRIDC3AG035610, LOC119314886, LOC119356370, TRIDC1AG044770, LOC119300731, TRIDC4AG054000, TRIDC7BG015520, TRIDC5BG031170, LOC119323026, TRIDC2BG068030,
LOC119304245, TRIDC2AG001610-24750, LOC119366404, LOC119341721, LOC119317440, LOC119301294, LOC119328130, TRIDC1AG048900, TRIDC2AG052100, TRIDC3AG053540, TRIDC3AG003390, LOC119307071, TRIDC5AG066910, LOC119349363, TRIDC5BG029690, TRIDC7BG014680, TRIDC7AG022750, LOC119362703, TRIDC6BG057160, TRIDC7BG054480, LOC119294136, TRIDC5AG055340, TRIDC6AG041870, TRIDC4AG062010, TRIDC5BG013160,
TRIDC3BG060720, TRIDC4AG001720, TRIDC3BG056090, LOC119322219, LOC119352492, TRIDC7BG012220, TRIDC4BG033530, TRIDC5BG014370, TRIDC6AG056870, LOC119356851, LOC119290651, TRIDC5BG061770, TRIDC7AG075720, LOC119344814, LOC119349634, TRIDC5BG010240, LOC119269323, TRIDC4BG058340, LOC119317857, LOC119306003, TRIDC6BG047400, TRIDC2AG047870, LOC119283887, LOC119366076, LOC119269808,
LOC119270170, LOC119324707, LOC119365474, LOC119269350, TRIDC6BG001890, LOC119286697, LOC119320004, LOC119353966, LOC119365341, LOC119366084, TRIDC7BG021320, LOC119330816, TRIDC2AG077680, TRIDC7AG061450, LOC119364914, TRIDC4AG038800, TRIDC1AG029180, TRIDC3AG058380, LOC119287104, TRIDC3AG018460, LOC119329014, TRIDC7AG065130, TRIDC3AG058350, LOC119281079, LOC119328585,
TRIDC4AG044190, LOC119362232, TRIDC7AG035870, LOC119329185, TRIDC1BG024370, TRIDC2BG060700, LOC119341752, LOC119357148, LOC119359742, LOC119282441, TRIDC5AG008240, LOC119308764, TRIDC5BG080040, TRIDC2BG025170, TRIDC4AG017680, LOC119300934, LOC119318205, LOC119286712, LOC119312110, TRIDC2BG086550, TRIDC2AG034200, TRIDC1BG035550, TRIDC1AG044530, LOC119331973, TRIDC6AG027660,
TRIDC2BG060910, TRIDC5BG042370, TRIDC7AG048560, LOC119338918, TRIDC1AG018190, TRIDC6BG021970, LOC119312512, TRIDC6AG045230, LOC119305950, TRIDC3AG018420, TRIDC5BG002930, LOC119291704, TRIDC2AG015610, LOC119321987, LOC119308568, TRIDC5AG052890, TRIDC2BG043020, LOC119284439, LOC119363684, TRIDC5BG023390, TRIDC1BG036050, TRIDC6AG002040, TRIDC1AG030050, LOC119291643, LOC119294650,
LOC119331350, LOC119295471, TRIDC4AG010190, TRIDC3AG052790, LOC119270700, LOC119319156, LOC119348737, TRIDC6BG069330, LOC119334992, LOC119291605, LOC119285425, LOC119326261, TRIDC6BG009510, TRIDC1BG025660, LOC119278238, TRIDC7AG026710, LOC119328848, TRIDC2AG031140, LOC119341437, TRIDC2AG078770, TRIDC3BG000130, TRIDC1BG073390, TRIDC7BG032900, TRIDC2AG078530, TRIDC3AG045030,
TRIDC5BG023040, LOC119364431, TRIDC5BG037770, LOC119269466, LOC119330279, LOC119287640, TRIDC7AG015210, LOC119319047, TRIDC2BG064490, LOC119294595, TRIDC4AG055150, TRIDC1BG060370, TRIDC5BG057020, TRIDC1AG030250, LOC119298773, TRIDC7BG032570, LOC119270689, TRIDC7BG038780, TRIDC2BG078390, TRIDC5BG026390, LOC119320094, TRIDC1AG003110, LOC119271370, TRIDC3BG018390, TRIDC2BG087150,
TRIDC5BG064150, LOC119308453, LOC119277325, LOC119365550, LOC119325256, TRIDC5AG035910, TRIDC5BG065710, LOC119338305, TRIDC5AG047130, LOC119298815, LOC119277349, TRIDC5AG066380, LOC119320961, TRIDC4AG029660, TRIDC4BG051850, LOC119356390, LOC119307620, LOC119333402, TRIDC6BG066330, TRIDC6BG053350, TRIDC3BG065750, TRIDC7AG043430, TRIDC3BG004740, LOC119308777, TRIDC4BG012980,
TRIDC2AG072970, LOC119270001, LOC119277813, TRIDC5AG059340, LOC119325892, LOC119310345, TRIDC4BG053460, LOC119317945, LOC119340204, TRIDC5BG033400, LOC119322814, TRIDC2AG022810, LOC119314197, TRIDC5BG056770, LOC119268755, TRIDC1BG058070, LOC119356309, LOC119271070, LOC119337176, TRIDC7BG008900, TRIDC7BG027120, LOC119322882, TRIDC3BG003280, TRIDC3BG039990, LOC119299813,
LOC119329393, TRIDC7AG064620, TRIDC3BG074690, LOC119320012, TRIDC7AG061460, LOC119362762, TRIDC5BG076220, TRIDC5AG008940, LOC119327388, TRIDC2BG049190, TRIDC4AG015560, TRIDC1AG064150, LOC119364427, TRIDC1AG001480, TRIDC5AG037390, LOC119340832, TRIDC5AG020600, LOC119318553, TRIDC6BG054060, LOC119301896, LOC119364709, LOC119278127, TRIDC5AG061990, LOC119322683, LOC119307440,
TRIDC7AG048010, LOC119301742, TRIDC3BG078040, TRIDC3BG006750, LOC119306173, LOC119347897, TRIDC3BG060340, TRIDC3BG055590, TRIDC1BG042270, LOC119365565, TRIDC6AG056930, LOC119335232, LOC119276515, LOC119366127, TRIDC2BG049170, TRIDC5AG051780, TRIDC2AG078270, TRIDC3AG043390, LOC119361725, TRIDC2BG018770, LOC119314283, TRIDC1AG016950, TRIDC7AG023680, LOC119365121, TRIDC7BG038930,
LOC119291129, LOC119291729, LOC119270332, TRIDC7AG001890, LOC119287086, LOC119333584, LOC119328661, LOC119356369, TRIDC2AG050270, TRIDC7AG067090, LOC119328949, LOC119277467, TRIDC3AG056190, LOC119334363, LOC119319610, TRIDC2AG043370, LOC119279974, LOC119268032, LOC119287069, TRIDC1AG030110, LOC119355983, LOC119285001, TRIDC3BG006740, LOC119364116, LOC119363948,
LOC119268266, LOC119340656, TRIDC7BG006490, TRIDC5AG048910, LOC119301476, LOC119364528, TRIDC5AG071590, TRIDC2AG023600, LOC119276800, LOC119352235, TRIDC1AG060430, LOC119337986, TRIDC2BG086660, TRIDC7AG048550, TRIDC1BG018960, LOC119297901, TRIDC1BG032970, LOC119266701, TRIDC5BG037780, TRIDC6BG060860, TRIDC6BG016130, TRIDC4BG011030, LOC119301227, TRIDC5BG043300, LOC119352053,
LOC119270342, LOC119326612, LOC119268784, TRIDC7BG057700, LOC119291782, TRIDC1BG039840, TRIDC1AG034890, TRIDC3BG083200, TRIDC7BG070880, TRIDC2AG075380, TRIDC5BG066150, TRIDC4AG038450, TRIDC3BG023580, LOC119336300, TRIDC7BG060970, LOC119285004, TRIDC4AG014260, LOC119270490, TRIDC3AG003490, TRIDC6AG048850, TRIDC2BG052380, LOC119278916, TRIDC5AG014220, TRIDC1BG003930, TRIDC7BG013090,
LOC119368287, TRIDC2AG020750, TRIDC1BG017930, TRIDC3BG065430, TRIDC7BG061660, LOC119281550, TRIDC4AG029500, TRIDC4BG050270, LOC119325992, TRIDC1AG021440, LOC119268340, TRIDC1BG022260, LOC119354453, TRIDC4AG041750, LOC119305299, LOC119268217, LOC119323176, LOC119357681, LOC119285937, TRIDC2BG028420, LOC119321309, TRIDC2AG044010, LOC119308036, TRIDC5BG040940, TRIDC5AG007230,
TRIDC6BG060720, TRIDC2BG034130, TRIDC3BG034190, TRIDC7AG006520, TRIDC1BG035760, TRIDC5AG062030, TRIDC1AG051940, TRIDC1BG034640, LOC119352052, LOC119288455, LOC119332322, TRIDC5AG031730, TRIDC3BG081740, TRIDC3BG049310, TRIDC3AG051470, TRIDC3BG056740, LOC119314552, LOC119355307, TRIDC1BG059680, LOC119337239, TRIDC2BG022870, TRIDC2BG053830, LOC119317374, TRIDC7BG064700, LOC119267320,
TRIDC7AG070220, LOC119334532, TRIDC1BG055580, TRIDC6AG028070, LOC119319164, TRIDC2AG010750, TRIDC5AG052490, TRIDC7BG037610, TRIDC1BG059690, TRIDC1BG039850, TRIDC6BG012980, TRIDC7BG045770, TRIDC2BG072390, LOC119290261, LOC119324589, LOC119289662, LOC119364299, TRIDC5BG018790, LOC119296295, TRIDC1BG063880, LOC119295025, TRIDC4BG011020, LOC119357025, TRIDC1BG050410, LOC119308518,
LOC119357085, TRIDC4AG017360, TRIDC7BG014290, LOC119281724, TRIDC2AG023190, LOC119356180, LOC119301696, TRIDC5AG057620, TRIDC5BG014410, TRIDC3AG076050, LOC119337003, LOC119330405, LOC119269895, LOC119278330, LOC119299513, LOC119322964, LOC119317486, LOC119267149, TRIDC4BG053450, LOC119340952, TRIDC5BG072420, LOC119338350, TRIDC6BG061550, TRIDC5AG022490, LOC119277649,
LOC119317768, LOC119294628, LOC119275897, TRIDC1AG030560, LOC119296075, LOC119317601, TRIDC2BG075660, LOC119268076, TRIDC5BG029170, TRIDC3BG014690, LOC119322619, TRIDC4BG034680, LOC119322300, TRIDC4AG036600, LOC119301239, TRIDC2AG058010, TRIDC4BG004610, TRIDC7BG017290, LOC119315698, LOC119328559, TRIDC4AG053990, LOC119361752, TRIDC5AG046470, TRIDC3BG049300, TRIDC3BG023520,
LOC119301300, TRIDC6AG033590, LOC119331819, TRIDC1BG026960, LOC119353470, LOC119352846, LOC119337962, TRIDC7AG025290, LOC119362620, LOC119269815, TRIDC2BG029490, TRIDC7BG020800, TRIDC6BG017520, LOC119279003, LOC119310293, LOC119356027, LOC119290725, TRIDC3AG003480, TRIDC4BG041680, LOC119361132, TRIDC4AG015410, TRIDC2AG064310, TRIDC7BG025840, TRIDC5AG025830, LOC119270577,
TRIDC5BG056910, LOC119283519, LOC119273505, TRIDC3AG060130, LOC119328051, LOC119324317, LOC119291304, LOC119358152, LOC119308839, LOC119322458, TRIDC7BG060680, TRIDC7AG014780, LOC119304239, TRIDC3AG003210, LOC119280830, TRIDC5AG061660, LOC119276447, TRIDC3BG063900, LOC119329022, LOC119317419, TRIDC2AG031450, LOC119309248, LOC119312654, LOC119271144, LOC119337465,
TRIDC7AG030470, TRIDC1AG064550, LOC119290842, LOC119269774, LOC119355506, LOC119325986, TRIDC4BG014030, LOC119328303, TRIDC3BG065730, TRIDC7BG048320, TRIDC7BG052580, TRIDC7BG004550, TRIDC2AG046230, LOC119269634, LOC119268847, TRIDC2AG017220, TRIDC5AG032120, LOC119348582, TRIDC1AG058360, LOC119272938, LOC119271062, LOC119307536, TRIDC6AG012210, LOC119299354, LOC119315281,
TRIDC3BG051110, TRIDC2AG063870, LOC119271286, LOC119363609, TRIDC5AG067240, TRIDC5BG039470, LOC119288055, LOC119307990, TRIDC2BG038730, TRIDC2AG030400, TRIDC6AG038290, LOC119352731, TRIDC7BG032690, TRIDC2BG055440, LOC119293721, TRIDC2BG029310, TRIDC3BG084860, TRIDC6BG039830, TRIDC4BG039020, LOC119285151, LOC119334634, TRIDC7AG013100, TRIDC6AG002050, LOC119335651, TRIDC5BG011340,
LOC119276730, TRIDC7AG049250, TRIDC4AG001420, TRIDC7BG050070, TRIDC4AG014620, TRIDC3BG081770, LOC119317412, LOC119355403, TRIDC7BG001320, TRIDC3AG013340, TRIDC4AG054050, TRIDC3BG087710, TRIDC2BG071290, TRIDC6AG004710, LOC119297104, TRIDC7AG067800, LOC119323122, LOC119327512, LOC119339545, TRIDC1AG051040, TRIDC1AG045730, TRIDC4BG020930, TRIDC2BG068070, LOC119335364, LOC119286143,
LOC119355293, LOC119286640, TRIDC1BG059660, LOC119301456, TRIDC2AG057800, TRIDC7AG019250, TRIDC3BG074940, LOC119309289, TRIDC2AG063850, TRIDC7BG008200, LOC119274603, TRIDC3AG004270, LOC119275105, TRIDC7AG043040, TRIDC2BG033890, LOC119271372, TRIDC3BG082600, TRIDC5AG061530, TRIDC6BG000690, TRIDC2AG050640, LOC119364529, LOC119338980, TRIDC7AG047430, TRIDC5AG073460, LOC119267978,
LOC119276496, TRIDC2BG069850, TRIDC5BG083610, LOC119300720, TRIDC1AG008100, TRIDC6AG044050, LOC119352997, LOC119291915, LOC119299597, LOC119314849, TRIDC2BG082480, TRIDC6BG052320, TRIDC7AG039400, LOC119277822, LOC119356846, LOC119331798, TRIDC5BG066220, TRIDC4BG021260, LOC119312444, LOC119290864, LOC119368100, TRIDC3BG044090, TRIDC4AG006850, TRIDC7AG021930, LOC119323237,
TRIDC1BG011450, TRIDC3AG047640, LOC119295110, TRIDC7BG049360, LOC119268636, TRIDC7BG023870, TRIDC3BG053830, LOC119329428, TRIDC1BG025360, LOC119301021, TRIDC3BG069760, LOC119275191, LOC119367839, TRIDC4BG043720, TRIDC4AG012710, TRIDC6AG016330, TRIDC4BG044330, TRIDC1BG036540, TRIDC4AG063560, TRIDC6BG009900, LOC119349510, TRIDC7BG038840, LOC119324119, TRIDC1AG028640, TRIDC5BG016190,
LOC119354146, TRIDC6AG058550, TRIDC6AG021410, LOC119289531, LOC119270242, LOC119300654, LOC119355775, LOC119319510, TRIDC5BG008690, LOC119311209, TRIDC3BG004660, TRIDC7BG072080, LOC119267134, LOC119349551, LOC119291957, LOC119268549, TRIDC2AG016820, TRIDC3BG067930, TRIDC2BG008800, TRIDC1BG018750, TRIDC7BG058640, TRIDC7BG004260, TRIDC1AG065270, LOC119296406, LOC119269995,
TRIDC3BG077350, TRIDC5AG052580, LOC119349536, TRIDC5AG059980, TRIDC5BG033790, TRIDC4AG029360, LOC119305730, TRIDC1BG026220, LOC119296401, TRIDC6AG018370, TRIDC1BG018830, LOC119301081, LOC119291598, LOC119277966, LOC119329655, TRIDC1BG048350, TRIDC3AG013700, LOC119361881, TRIDC4BG010910, TRIDC7AG059740, TRIDC5AG068130, TRIDC5BG056710, TRIDC6BG002540, TRIDC3AG014670, TRIDC3AG068850,
LOC119270176, TRIDC2AG057140, LOC119285796, LOC119282468, LOC119269891, TRIDC4BG037160, LOC119352710, TRIDC5AG007650, LOC119341493, TRIDC5AG009710, TRIDC5BG000910, LOC119269994, TRIDC5AG000880, LOC119311362, TRIDC3BG062870, LOC119353146, TRIDC3BG079310, TRIDC4BG007300, LOC119328238, TRIDC4BG037090, TRIDC4BG021080, TRIDC6AG047430, TRIDC5BG056720, TRIDC3AG049850, TRIDC3BG065980,
LOC119338057, TRIDC5BG059360, LOC119328670, LOC119366353, LOC119309775, TRIDC2BG081480, TRIDC6AG034130, LOC119368651, TRIDC1BG050660, LOC119342035, LOC119308832, TRIDC6BG071340, LOC119330650, LOC119337467, TRIDC3BG006030, TRIDC7AG032650, TRIDC3BG047690, TRIDC7BG054560, TRIDC3AG010810, TRIDC6BG066420, TRIDC4AG069680, LOC119275843, TRIDC7BG039410, LOC119321055, TRIDC3AG013910,
TRIDC7BG040320, TRIDC5AG012420, LOC119292150, TRIDC5AG019310, LOC119334021, TRIDC2BG067960, LOC119362059, LOC119285009, TRIDC6AG052960, LOC119332583, TRIDC3BG023550, TRIDC5BG048430, TRIDC7AG048590, TRIDC3AG012580, TRIDC3BG046070, TRIDC2AG058960, LOC119292154, TRIDC6BG046170, LOC119276232, TRIDC5AG053990, TRIDC5AG023040

Protein homeostasis > ubiquitin-proteasome system > ubiquitin-fold protein deconjugation (138):
- COP9 (COP9 signalosome, subunit CSN8)
- LOC119267381 (ubiquitin carboxyl-terminal hydrolase 9-like)
